Type IV secretion system in Eubacterium callanderi KIST612

Genome GCF_000152245.2 (Clostridia); 2 of 18 orthologous groups present.

- VirB4, Type IV secretion system ATPase VirB4 (COG3451): ELI_RS01015 (WP_013378576.1, 774 aa), ELI_RS08420 (WP_013380234.1, 639 aa)
- VirD4, Type IV secretion/DNA transfer system ATPase VirD4/TraG/TraD (COG3505): ELI_RS00905 (WP_013378563.1, 502 aa), ELI_RS08385 (WP_013380226.1, 705 aa)
Not found in this genome: VirB1 (COG6031), VirB2 (COG3838), VirB3 (COG3702), VirB5 (COG6032), VirB6 (COG3704), VirB7 (COG6033), VirB8 (COG3736), VirB9 (COG3504), VirB10 (COG2948), VirB11 (COG0630), VirD2 (COG3843), VirJ (COG3946), TraF (COG4959), TrbD (COG5268), TrbF (COG3701), TrbL (COG3846)
